Path2Models BMID000000140358: Steroid hormone biosynthesis
Organism: Xanthomonas campestris pv. vesicatoria (strain 85-10)
2 reactions and 2 genes.
The model assigns no subsystems; reactions are grouped by the KEGG pathway of their KEGG reaction, so a group may be only a fragment of its pathway. Arrows are two-way because the pipeline did not curate directions.

1. Testosterone:NADP+ 17-oxidoreductase (MNXR3030_i), EC 1.1.1.239, 1.1.1.51, 1.1.1.62, 1.1.1.63, 1.1.1.64
   H(+) + androstenedione + NADPH ⇌ testosterone + NADP(+)  (intracellular)
   Genes: MetaCyc_GJF8_3900_MONOMER

2. Androsterone:NADP+ oxidoreductase (MNXR5672_i), EC 1.1.1.209, 1.1.1.213, 1.1.1.50
   H(+) + 5alpha-androstane-3,17-dione + NADPH ⇌ NADP(+) + androsterone  (intracellular)
   Genes: MetaCyc_GJF8_372_MONOMER